A KEGG organism pathway
Organism: Enterobacter sichuanensis (Prokaryotes > Bacteria > Enterobacteria > Enterobacter)
The steps and any description are KEGG's general ones. This genome's genes are matched to them by orthology.

## Reactions
* Chloroacetaldehyde => Chloroacetic acid. Chloroacetaldehyde + NAD+ + H2O <=> Chloroacetic acid + NADH + H+ (R05286, EC 1.2.1.3). Catalysed by aldehyde dehydrogenase (NAD+): C1N69_02760.
* trans-3-Chloro-2-propene-1-ol => trans-3-Chloroallyl aldehyde. trans-3-Chloro-2-propene-1-ol + NAD+ <=> trans-3-Chloroallyl aldehyde + NADH + H+ (R05233, EC 1.1.1.1). Catalysed by S-(hydroxymethyl)glutathione dehydrogenase / alcohol dehydrogenase: C1N69_10880; acetaldehyde dehydrogenase / alcohol dehydrogenase: C1N69_12690; alcohol dehydrogenase, propanol-preferring: C1N69_11600.
* trans-3-Chloroallyl aldehyde => trans-3-Chloroacrylic acid. trans-3-Chloroallyl aldehyde + H2O <=> trans-3-Chloroacrylic acid + 2 H+ (R05237, EC 1.2.1.3). Catalysed by aldehyde dehydrogenase (NAD+): C1N69_02760.
* cis-3-Chloro-2-propene-1-ol => cis-3-Chloroallyl aldehyde. cis-3-Chloro-2-propene-1-ol + NAD+ <=> cis-3-Chloroallyl aldehyde + NADH + H+ (R05234, EC 1.1.1.1). Catalysed by S-(hydroxymethyl)glutathione dehydrogenase / alcohol dehydrogenase: C1N69_10880; acetaldehyde dehydrogenase / alcohol dehydrogenase: C1N69_12690; alcohol dehydrogenase, propanol-preferring: C1N69_11600.
* cis-3-Chloroallyl aldehyde => cis-3-Chloroacrylic acid. cis-3-Chloroallyl aldehyde + H2O <=> cis-3-Chloroacrylic acid + 2 H+ (R05238, EC 1.2.1.3). Catalysed by aldehyde dehydrogenase (NAD+): C1N69_02760.

Name of this pathway: Chloroalkane and chloroalkene degradation - Enterobacter sichuanensis
KEGG pathway esh00625
Class: Metabolism > Xenobiotics biodegradation and metabolism
